Cysteine and methionine metabolism - Sulfuricurvum kujiense
KEGG pathway sku00270
Organism: Sulfuricurvum kujiense (Prokaryotes > Bacteria > Campylobacterota > Sulfuricurvum)
Genes are placed on KEGG's reference pathway by orthology. The organism may not use every step.
Only part of this genome's gene assignments is listed here.
Class: Metabolism > Amino acid metabolism

Cysteine and methionine are sulfur-containing amino acids. Cysteine is synthesized from serine through different pathways in different organism groups. In bacteria and plants, cysteine is converted from serine (via acetylserine) by transfer of hydrogen sulfide. In animals, methionine-derived homocysteine is used as sulfur source and its condensation product with serine (cystathionine) is converted to cysteine. Cysteine is metabolized to pyruvate in multiple routes. Methionine is an essential amino acid, which animals cannot synthesize. In bacteria and plants, methionine is synthesized from aspartate. S-Adenosylmethionine (SAM), synthesized from methionine and ATP, is a methyl group donor in many important transfer reactions including DNA methylation for regulation of gene expression. SAM may also be used to regenerate methionine in the methionine salvage pathway.

Cysteine biosynthesis, serine => cysteine (module M00021, complete in this genome):
1) L-Serine <=> O-Acetyl-L-serine. L-Serine + Acetyl-CoA <=> O-Acetyl-L-serine + CoA (R00586, EC 2.3.1.30). Catalysed by serine O-acetyltransferase: Sulku_1232.
2) O-Acetyl-L-serine + Hydrogen sulfide => L-Cysteine. O-Acetyl-L-serine + Hydrogen sulfide <=> L-Cysteine + Acetate (R00897, EC 2.5.1.47). Catalysed by cysteine synthase: Sulku_0512, Sulku_1054.

Methionine biosynthesis, aspartate => homoserine => methionine (module M00017, partly present):
1) L-Aspartate => 4-Phospho-L-aspartate. ATP + L-Aspartate <=> ADP + 4-Phospho-L-aspartate (R00480, EC 2.7.2.4). Catalysed by aspartate kinase: Sulku_0602.
2) 4-Phospho-L-aspartate => L-Aspartate 4-semialdehyde. L-Aspartate 4-semialdehyde + Orthophosphate + NADP+ <=> 4-Phospho-L-aspartate + NADPH + H+ (R02291, EC 1.2.1.11). Catalysed by aspartate-semialdehyde dehydrogenase: Sulku_2087.
3) L-Aspartate 4-semialdehyde <=> L-Homoserine. L-Homoserine + NAD+ <=> L-Aspartate 4-semialdehyde + NADH + H+ (R01773, EC 1.1.1.3). Catalysed by homoserine dehydrogenase: Sulku_2298. Alternatively: L-Homoserine + NADP+ <=> L-Aspartate 4-semialdehyde + NADPH + H+ (R01775, EC 1.1.1.3). Catalysed by homoserine dehydrogenase: Sulku_2298.
4) L-Homoserine <=> O-Succinyl-L-homoserine. Succinyl-CoA + L-Homoserine <=> CoA + O-Succinyl-L-homoserine (R01777, EC 2.3.1.46). Catalysed by homoserine O-acetyltransferase/O-succinyltransferase: Sulku_0791.
5) O-Succinyl-L-homoserine => L-Cystathionine. Reaction R03260.
6) From the product of step 3: L-Homoserine => O-Phospho-L-homoserine. ATP + L-Homoserine <=> ADP + O-Phospho-L-homoserine (R01771, EC 2.7.1.39). Catalysed by homoserine kinase: Sulku_0458.
7) O-Phospho-L-homoserine => L-Cystathionine. Reaction R13363.
8) L-Cystathionine => L-Homocysteine. L-Cystathionine + H2O <=> L-Homocysteine + Ammonia + Pyruvate (R01286, EC 4.4.1.13). Catalysed by cysteine-S-conjugate beta-lyase: Sulku_1904.
9) L-Homocysteine => L-Methionine. 5-Methyltetrahydrofolate + L-Homocysteine <=> Tetrahydrofolate + L-Methionine (R00946, EC 2.1.1.13). Catalysed by 5-methyltetrahydrofolate--homocysteine methyltransferase: Sulku_0142. Alternatively: 5-Methyltetrahydropteroyltri-L-glutamate + L-Homocysteine <=> Tetrahydropteroyltri-L-glutamate + L-Methionine (R04405, EC 2.1.1.14). Catalysed by 5-methyltetrahydropteroyltriglutamate--homocysteine methyltransferase: Sulku_2714.

Methionine degradation (module M00035, partly present):
1) L-Methionine => S-Adenosyl-L-methionine. Orthophosphate + Diphosphate + S-Adenosyl-L-methionine <=> ATP + L-Methionine + H2O (R00177, EC 2.5.1.6). Catalysed by S-adenosylmethionine synthetase: Sulku_2157, Sulku_2378.
2) S-Adenosyl-L-methionine => S-Adenosyl-L-homocysteine. S-Adenosyl-L-methionine + DNA cytosine <=> S-Adenosyl-L-homocysteine + 5-Methylcytosine in DNA (R04858, EC 2.1.1.37). Catalysed by DNA (cytosine-5)-methyltransferase 1: Sulku_2425.
3) S-Adenosyl-L-homocysteine => L-Homocysteine. Reaction R00192.
4) L-Serine + L-Homocysteine => L-Cystathionine. Reaction R01290.

Further reactions:
S-Adenosylmethioninamine => 5'-Methylthioadenosine. S-Adenosylmethioninamine + Putrescine <=> 5'-Methylthioadenosine + Spermidine (R01920, EC 2.5.1.16). Catalysed by spermidine synthase: Sulku_0100.
5'-Methylthioadenosine => 5-Methylthio-D-ribose. 5'-Methylthioadenosine + H2O <=> Adenine + 5-Methylthio-D-ribose (R01401, EC 3.2.2.9). Catalysed by adenosylhomocysteine/aminodeoxyfutalosine nucleosidase: Sulku_0771.
5'-Methylthioadenosine => S-Methyl-5-thio-D-ribose 1-phosphate. 5'-Methylthioadenosine + Orthophosphate <=> Adenine + S-Methyl-5-thio-D-ribose 1-phosphate (R01402, EC 2.4.2.28). Catalysed by purine-nucleoside/S-methyl-5'-thioadenosine phosphorylase / adenosine deaminase: Sulku_1914.
S-Adenosyl-L-homocysteine => S-Ribosyl-L-homocysteine. S-Adenosyl-L-homocysteine + H2O <=> S-Ribosyl-L-homocysteine + Adenine (R00194, EC 3.2.2.9). Catalysed by adenosylhomocysteine/aminodeoxyfutalosine nucleosidase: Sulku_0771.
S-Ribosyl-L-homocysteine => L-Homocysteine. S-Ribosyl-L-homocysteine <=> (S)-4,5-Dihydroxypentane-2,3-dione + L-Homocysteine (R01291, EC 4.4.1.21). Catalysed by S-ribosylhomocysteine lyase: Sulku_2324.
Methanethiol => L-Methionine. O-Acetyl-L-homoserine + Methanethiol <=> L-Methionine + Acetate (R00651, EC 2.5.1.49). Catalysed by O-acetylhomoserine (thiol)-lyase: Sulku_0790, Sulku_1933.
L-Homoserine => O-Acetyl-L-homoserine. Acetyl-CoA + L-Homoserine <=> CoA + O-Acetyl-L-homoserine (R01776, EC 2.3.1.31). Catalysed by homoserine O-acetyltransferase/O-succinyltransferase: Sulku_0791.
O-Acetyl-L-homoserine => L-Homocysteine. O-Acetyl-L-homoserine + Hydrogen sulfide <=> L-Homocysteine + Acetate (R01287, EC 2.5.1.49). Catalysed by O-acetylhomoserine (thiol)-lyase: Sulku_0790, Sulku_1933.
O-Acetyl-L-homoserine => L-Homocysteine. O-Acetyl-L-homoserine + Thiosulfate + Thioredoxin + H+ <=> L-Homocysteine + Sulfite + Thioredoxin disulfide + Acetate (R02026). Catalysed by O-acetylhomoserine (thiol)-lyase: Sulku_0790, Sulku_1933.
2-Oxobutanoate <=> (S)-2-Aminobutanoate. (S)-2-Aminobutanoate + 2-Oxoglutarate <=> 2-Oxobutanoate + L-Glutamate (R10991, EC 2.6.1.42). Catalysed by branched-chain amino acid aminotransferase: Sulku_0230.
L-Cysteine <=> Pyruvate. L-Cysteine + H2O <=> Hydrogen sulfide + Pyruvate + Ammonia (R00782, EC 4.4.1.13). Catalysed by cysteine-S-conjugate beta-lyase: Sulku_1904.
3-Sulfino-L-alanine => 3-Sulfinylpyruvate. 3-Sulfino-L-alanine + 2-Oxoglutarate <=> 3-Sulfinylpyruvate + L-Glutamate (R02619, EC 2.6.1.1). Catalysed by aspartate aminotransferase: Sulku_1483.
Mercaptopyruvate => Pyruvate. Mercaptopyruvate + Thioredoxin <=> Hydrogen sulfide + Pyruvate + Thioredoxin disulfide (R03105, EC 2.8.1.2). Catalysed by thiosulfate/3-mercaptopyruvate sulfurtransferase: Sulku_2492.
L-Cysteine <=> Mercaptopyruvate. L-Cysteine + 2-Oxoglutarate <=> Mercaptopyruvate + Glutamate (R00896, EC 2.6.1.1). Catalysed by aspartate aminotransferase: Sulku_1483.
L-Cysteate <=> 3-Sulfopyruvate. L-Cysteate + 2-Oxoglutarate <=> 3-Sulfopyruvate + L-Glutamate (R02433, EC 2.6.1.1). Catalysed by aspartate aminotransferase: Sulku_1483.
L-Cystine => Thiocysteine. L-Cystine + H2O <=> Pyruvate + Ammonia + Thiocysteine (R02408, EC 4.4.1.13). Catalysed by cysteine-S-conjugate beta-lyase: Sulku_1904.
3-Phosphonooxypyruvate <=> 3-Phospho-D-glycerate. 3-Phospho-D-glycerate + NAD+ <=> 3-Phosphonooxypyruvate + NADH + H+ (R01513, EC 1.1.1.95). Catalysed by D-3-phosphoglycerate dehydrogenase / 2-oxoglutarate reductase: Sulku_0886.
O-Phospho-L-serine => L-Cysteine. O-Phospho-L-serine + Hydrogen sulfide <=> L-Cysteine + Orthophosphate (R07274, EC 2.5.1.47). Catalysed by cysteine synthase: Sulku_0512, Sulku_1054.
(2R)-3-Sulfolactate <=> 3-Sulfopyruvate. (2R)-3-Sulfolactate + NAD+ <=> 3-Sulfopyruvate + NADH + H+ (R07136, EC 1.1.1.37). Catalysed by malate dehydrogenase: Sulku_1463.

Modules complete in this genome:
Cysteine biosynthesis, serine => cysteine (M00021)
